# HTR3D
Organism: Homo sapiens
Evidence: text mining, prediction, high-throughput screens or automatic expansion of pathway diagrams; not curated as such by hand
Identifier: Q70Z44
Protein name: 5-hydroxytryptamine receptor 3D

Text-mined or predicted regulation:
1. Transcription factors without a cited paper, each regulates transcription of HTR3D: CTCF, STAT1 [PAZAR, DoRothEA confidence D]